# beta-Alanine metabolism - Pontibacillus chungwhensis
KEGG pathway pchu00410
Organism: Pontibacillus chungwhensis (Prokaryotes > Bacteria > Bacilli > Pontibacillus)
Derived from the reference map by orthology, which does not show that the pathway is active here.
Class: Metabolism > Metabolism of other amino acids

Reactions:
* Propanoyl-CoA <=> Propenoyl-CoA. Electron-transferring flavoprotein + Propanoyl-CoA <=> Reduced electron-transferring flavoprotein + Propenoyl-CoA (R04432, EC 1.3.8.1). Catalysed by butyryl-CoA dehydrogenase: QNI29_19625.
* Propenoyl-CoA <=> 3-Hydroxypropionyl-CoA. 3-Hydroxypropionyl-CoA <=> Propenoyl-CoA + H2O (R03045, EC 4.2.1.17). Catalysed by enoyl-CoA hydratase: QNI29_13970.
* beta-Alanine <=> 3-Oxopropanoate. beta-Alanine + 2-Oxoglutarate <=> 3-Oxopropanoate + L-Glutamate (R00908, EC 2.6.1.19). Catalysed by 4-aminobutyrate aminotransferase: QNI29_17595.
* beta-Alanine => Pantothenate. ATP + (R)-Pantoate + beta-Alanine <=> AMP + Diphosphate + Pantothenate (R02473, EC 6.3.2.1). Catalysed by pantoate--beta-alanine ligase: panC (QNI29_11410).
* L-Aspartate => beta-Alanine. L-Aspartate <=> beta-Alanine + CO2 (R00489, EC 4.1.1.11). Catalysed by aspartate 1-decarboxylase: QNI29_11405.
* 3-Ureidopropionate <=> beta-Alanine. 3-Ureidopropionate + H2O <=> beta-Alanine + CO2 + Ammonia (R00905, EC 3.5.1.6). Catalysed by beta-ureidopropionase / N-carbamoyl-L-amino-acid hydrolase: QNI29_18590.
* 3-Aminopropanal => beta-Alanine. 3-Aminopropanal + NAD+ + H2O <=> beta-Alanine + NADH + H+ (R00904, EC 1.2.1.3). Catalysed by aldehyde dehydrogenase (NAD+): QNI29_02240, QNI29_12095, QNI29_13630, QNI29_13960.
* 4-Aminobutyraldehyde => 4-Aminobutanoate. 4-Aminobutyraldehyde + NAD+ + H2O <=> 4-Aminobutanoate + NADH + H+ (R02549, EC 1.2.1.3). Catalysed by aldehyde dehydrogenase (NAD+): QNI29_02240, QNI29_12095, QNI29_13630, QNI29_13960.
